# Nucleotide metabolism > purines > GMP biosynthesis > IMP dehydrogenase (IMPDH)

Organism: Triticum aestivum
Source: MapMan bin assignment (PLAZA 5.0)

Genes assigned to this bin (3):
- LOC123105254 (inosine-5'-monophosphate dehydrogenase)
- LOC123113512 (inosine-5'-monophosphate dehydrogenase)
- LOC123123044 (inosine-5'-monophosphate dehydrogenase-like)

Identifier: 6.1.2.2
Parent bin: Nucleotide metabolism > purines > GMP biosynthesis
